Organism: Acidiphilium multivorum AIU301, genome GCF_000202835.1 (Alphaproteobacteria); 4 of 11 orthologous groups of one pathway present.

- SsnA, Cytosine deaminase (COG0402; EC 3.5.4.1): ACMV_RS03700 (WP_013639590.1, 486 aa), ACMV_RS05355 (WP_013639780.1, 427 aa), ACMV_RS08940 (WP_013640184.1, 456 aa)
  cytosine + H2O + H(+) = uracil + NH4(+)
- Upp, Uracil phosphoribosyltransferase (COG0035; EC 2.4.2.9): ACMV_RS10625 (WP_007422581.1, 213 aa)
  UMP + diphosphate = 5-phospho-alpha-D-ribose 1-diphosphate + uracil
- NrdB, Ribonucleotide reductase beta subunit (COG0208; EC 1.17.4.1): ACMV_RS05605 (WP_013639809.1, 338 aa)
  a 2'-deoxyribonucleoside 5'-diphosphate + [thioredoxin]-disulfide + H2O = a ribonucleoside 5'-diphosphate + [thioredoxin]-dithiol
- NrdA, Ribonucleotide reductase alpha subunit (COG0209; EC 1.17.4.1): ACMV_RS01010 (WP_013639241.1, 761 aa), ACMV_RS05600 (WP_007424311.1, 628 aa)
  a 2'-deoxyribonucleoside 5'-diphosphate + [thioredoxin]-disulfide + H2O = a ribonucleoside 5'-diphosphate + [thioredoxin]-dithiol
Not found in this genome: Cdd (COG0295), PyrR (COG2065), Udk (COG0572), DeoA (COG0213), Tdk (COG1435), Udp (COG2820), URH1 (COG1957)

Pathway or system: Pyrimidine salvage.
